Fatty acid activation in Arabia massiliensis Marseille P3078
Subsystem of EMBL GEMs Arabia massiliensis Marseille P3078, a genome-scale metabolic model of Arabia massiliensis Marseille P3078. It holds 3 reactions and 2 genes.
The model file names no subsystems; reactions are grouped by the subsystem or pathway that their identifiers have in BiGG, VMH, KEGG or MetaCyc, so a group may be only a fragment of its pathway.

- ATP + Coenzyme A + Hexadecanoate (n-C16:0) => AMP + Palmitoyl-CoA (n-C16:0CoA) + Diphosphate in the cytosol. Fatty acid  CoA ligase  hexadecanoate (EC 6.2.1.3), encoded by WP_080797155.1 or WP_087881588.1.
- ATP + Coenzyme A + Hexadecenoate (n-C16:1) => AMP + Hexadecenoyl-CoA (n-C16:1CoA) + Diphosphate in the cytosol. Fatty acid  CoA ligase  hexadecenoate, encoded by WP_080797155.1 or WP_087881588.1.
- ATP + Coenzyme A + Octadecenoate (n-C18:1) => AMP + Octadecenoyl-CoA (n-C18:1CoA) + Diphosphate in the cytosol. Fatty acid  CoA ligase  octadecenoate, encoded by WP_080797155.1 or WP_087881588.1.